Pyridoxal 5'-phosphate salvage in Parapedobacter composti

Class: Cofactor metabolism. Proteins placed by automatic annotation (unreviewed entries).

Sub-pathway: pyridoxal 5'-phosphate from pyridoxine 5'-phosphate
Step 1 of 1: pyridoxal 5'-phosphate synthase (EC 1.4.3.5). Genes: pdxH (SAMN05421747_12023, A0A1I1LIP8)
  pyridoxine 5'-phosphate + O2 = pyridoxal 5'-phosphate + H2O2 [RHEA:15149]
  pyridoxamine 5'-phosphate + O2 + H2O = pyridoxal 5'-phosphate + H2O2 + NH4(+) [RHEA:15817]
